Organism: Amycolatopsis tolypomycina. Proteins placed by automatic annotation (unreviewed entries).

Sub-pathway: CO(2) and NH(3) from urea (urease route)
Step 1 of 1: urease (EC 3.5.1.5). Genes: ureC (SAMN04489727_8986, A0A1H5CUF8), ureB (SAMN04489727_8987, A0A1H5CUJ6), ureA (SAMN04489727_8988, A0A1H5CUL2)
  urea + 2 H2O + H(+) = hydrogencarbonate + 2 NH4(+) [RHEA:20557]

Pathway: urea degradation (nitrogen metabolism) in Amycolatopsis tolypomycina.
